Pathway: Lysine degradation - Scyliorhinus canicula (smaller spotted catshark)
KEGG pathway scau00310
Organism: Scyliorhinus canicula (smaller spotted catshark) (Eukaryotes > Animals > other Vertebrates > Cartilaginous fishes)
Genes are placed on KEGG's reference pathway by orthology. The organism may not use every step.
Class: Metabolism > Amino acid metabolism

[Lysine degradation, lysine => saccharopine => acetoacetyl-CoA (module M00032, complete in this genome)]
(1) L-Lysine => N6-(L-1,3-Dicarboxypropyl)-L-lysine. N6-(L-1,3-Dicarboxypropyl)-L-lysine + NADP+ + H2O <=> L-Lysine + 2-Oxoglutarate + NADPH + H+ (R00716, EC 1.5.1.8). Catalysed by alpha-aminoadipic semialdehyde synthase: aass (119954674).
(2) N6-(L-1,3-Dicarboxypropyl)-L-lysine <=> L-2-Aminoadipate 6-semialdehyde. N6-(L-1,3-Dicarboxypropyl)-L-lysine + NAD+ + H2O <=> L-Glutamate + L-2-Aminoadipate 6-semialdehyde + NADH + H+ (R02313, EC 1.5.1.9). Catalysed by alpha-aminoadipic semialdehyde synthase: aass.
(3) L-2-Aminoadipate 6-semialdehyde => L-2-Aminoadipate. L-2-Aminoadipate 6-semialdehyde + NAD+ + H2O <=> L-2-Aminoadipate + NADH + H+ (R03102, EC 1.2.1.31). Catalysed by aldehyde dehydrogenase family 7 member A1: aldh7a1 (119970407). Alternatively: L-2-Aminoadipate 6-semialdehyde + NADP+ + H2O <=> L-2-Aminoadipate + NADPH + H+ (R03103, EC 1.2.1.31). Catalysed by aldehyde dehydrogenase family 7 member A1: aldh7a1.
(4) L-2-Aminoadipate <=> 2-Oxoadipate. L-2-Aminoadipate + 2-Oxoglutarate <=> 2-Oxoadipate + L-Glutamate (R01939, EC 2.6.1.39). Catalysed by kynurenine/2-aminoadipate aminotransferase: aadat (119970723).
(5) 2-Oxoadipate + Enzyme N6-(lipoyl)lysine => [Dihydrolipoyllysine-residue succinyltransferase] S-glutaryldihydrolipoyllysine. 2-Oxoadipate + Enzyme N6-(lipoyl)lysine <=> [Dihydrolipoyllysine-residue succinyltransferase] S-glutaryldihydrolipoyllysine + CO2 (R01940, EC 1.2.4.-). Catalysed by 2-oxoadipate dehydrogenase E1 component: dhtkd1 (119973572). Alternatively: 2-Oxoadipate + Thiamin diphosphate <=> 4-Carboxy-1-hydroxybutyryl-ThPP + CO2 (R13166, EC 1.2.4.-). Catalysed by 2-oxoadipate dehydrogenase E1 component: dhtkd1. Then: 4-Carboxy-1-hydroxybutyryl-ThPP + Enzyme N6-(lipoyl)lysine <=> [Dihydrolipoyllysine-residue succinyltransferase] S-glutaryldihydrolipoyllysine + Thiamin diphosphate (R13167, EC 1.2.4.-). Catalysed by 2-oxoadipate dehydrogenase E1 component: dhtkd1.
(6) [Dihydrolipoyllysine-residue succinyltransferase] S-glutaryldihydrolipoyllysine => Glutaryl-CoA. Glutaryl-CoA + Enzyme N6-(dihydrolipoyl)lysine <=> CoA + [Dihydrolipoyllysine-residue succinyltransferase] S-glutaryldihydrolipoyllysine (R02571, EC 2.3.1.61). Catalysed by 2-oxoglutarate dehydrogenase E2 component (dihydrolipoamide succinyltransferase): dlst (119951308).
Alternative to steps 5-6: 2-Oxoadipate => Glutaryl-CoA. 2-Oxoadipate + CoA + NAD+ <=> Glutaryl-CoA + CO2 + NADH + H+ (R01933, EC 1.2.1.-). Catalysed by dihydrolipoyl dehydrogenase: dld (119973777); 2-oxoglutarate dehydrogenase E2 component (dihydrolipoamide succinyltransferase): dlst; 2-oxoadipate dehydrogenase E1 component: dhtkd1.
(7) New starting compound: Enzyme N6-(dihydrolipoyl)lysine => Enzyme N6-(lipoyl)lysine. Enzyme N6-(dihydrolipoyl)lysine + NAD+ <=> Enzyme N6-(lipoyl)lysine + NADH + H+ (R07618, EC 1.8.1.4). Catalysed by dihydrolipoyl dehydrogenase: dld.
(8) From the product of step 6: Glutaryl-CoA => Crotonoyl-CoA. Glutaryl-CoA + Electron-transferring flavoprotein <=> Crotonoyl-CoA + Reduced electron-transferring flavoprotein + CO2 (R02488, EC 1.3.8.6). Catalysed by glutaryl-CoA dehydrogenase: gcdhb (119957065).
(9) Crotonoyl-CoA => (S)-3-Hydroxybutanoyl-CoA. (S)-3-Hydroxybutanoyl-CoA <=> Crotonoyl-CoA + H2O (R03026, EC 4.2.1.17). Catalysed by enoyl-CoA hydratase: echs1 (119956078); enoyl-CoA hydratase / long-chain 3-hydroxyacyl-CoA dehydrogenase: 119967472.
(10) (S)-3-Hydroxybutanoyl-CoA <=> Acetoacetyl-CoA. (S)-3-Hydroxybutanoyl-CoA + NAD+ <=> Acetoacetyl-CoA + NADH + H+ (R01975, EC 1.1.1.35). Catalysed by 3-hydroxyacyl-CoA dehydrogenase: hadh (119963492).

[Further reactions]
Acetoacetyl-CoA => Acetyl-CoA. 2 Acetyl-CoA <=> CoA + Acetoacetyl-CoA (R00238, EC 2.3.1.9). Catalysed by acetyl-CoA C-acetyltransferase: acat2 (119969093), acat1 (119977284).
L-Pipecolate => (S)-2,3,4,5-Tetrahydropyridine-2-carboxylate. L-Pipecolate + Oxygen <=> (S)-2,3,4,5-Tetrahydropyridine-2-carboxylate + Hydrogen peroxide (R02204, EC 1.5.3.7). Catalysed by sarcosine oxidase / L-pipecolate oxidase: pipox (119974930).
Protein lysine => Procollagen 5-hydroxy-L-lysine. Protein lysine + 2-Oxoglutarate + Oxygen <=> Procollagen 5-hydroxy-L-lysine + Succinate + CO2 (R03376, EC 1.14.11.4). Catalysed by procollagen-lysine,2-oxoglutarate 5-dioxygenase 1: plod1a (119979582); procollagen-lysine,2-oxoglutarate 5-dioxygenase 2: plod2 (119975517).
5-Phosphooxy-L-lysine => L-2-Aminoadipate 6-semialdehyde. 5-Phosphooxy-L-lysine + H2O <=> L-2-Aminoadipate 6-semialdehyde + Ammonia + Orthophosphate (R10270, EC 4.2.3.134). Catalysed by 5-phosphonooxy-L-lysine phospho-lyase: phykpl (119965256).
Protein lysine => Protein N6-methyl-L-lysine. Protein lysine + S-Adenosyl-L-methionine <=> Protein N6-methyl-L-lysine + S-Adenosyl-L-homocysteine (R03875, EC 2.1.1.354, 2.1.1.355, 2.1.1.356, 2.1.1.357, 2.1.1.359, 2.1.1.360, 2.1.1.361, 2.1.1.364, 2.1.1.367, 2.1.1.370, 2.1.1.371, 2.1.1.60). Catalysed by [histone H3]-lysine9 N-methyltransferase (ecotropic virus integration site 1 protein): mecom (119976018); [histone H3]-lysine4 N-trimethyltransferase ASH1L: ash1l (119958620); [histone H3]-lysine4 N-trimethyltransferase MLL1: kmt2a (119953927); [histone H3]-lysine4 N-trimethyltransferase MLL3: kmt2ca (119966547); [histone H3]-lysine4 N-trimethyltransferase MLL5: kmt2e (119973446); [histone H3]-lysine9 N-trimethyltransferase SUV39H: 119973593; [histone H3]-lysine9 N-trimethyltransferase EHMT: ehmt1b (119955418), 119975701; [histone H3]-lysine4 N-trimethyltransferase SETD1: setd1ba (119961958); [histone H3]-lysine36 N-trimethyltransferase: setd2 (119972360); [histone H3]-lysine36 N-dimethyltransferase NSD2: nsd2 (119963933); [histone H3]-lysine4 N-dimethyltransferase / [histone H3]-lysine27 N-dimethyltransferase: nsd3 (119957466); [histone H3]-lysine4/36 N-trimethyltransferase SMYD: 119963864, smyd2a (119973422), smyd3 (119975692); [histone H3]-lysine79 N-trimethyltransferase: dot1l (119953113); [histone H4]-lysine20 N-methyltransferase SETD8: kmt5aa (119967509); [histone H3]-lysine27 N-trimethyltransferase EZH2: 119954064, ezh2 (119966305); [histone H3]-lysine4 N-methyltransferase: setd7 (119963405); [histone H3]-lysine9 N-trimethyltransferase PRDM2: 119979752; [histone H3]-lysine36 N-dimethyltransferase SETMAR: setmar (119973140); [histone H3]-lysine36 N-dimethyltransferase NSD1: 119965109; calmodulin-lysine N-methyltransferase: camkmt (119974492); [histone H4]-lysine20 N-methyltransferase PRDM6: prdm6 (119970417); [histone H3]-lysine9 N-methyltransferase: prdm16 (119950820).
Protein N6-methyl-L-lysine => Protein N6,N6-dimethyl-L-lysine. S-Adenosyl-L-methionine + Protein N6-methyl-L-lysine <=> S-Adenosyl-L-homocysteine + Protein N6,N6-dimethyl-L-lysine (R04866, EC 2.1.1.354, 2.1.1.355, 2.1.1.356, 2.1.1.357, 2.1.1.359, 2.1.1.360, 2.1.1.362, 2.1.1.370, 2.1.1.371, 2.1.1.60). Catalysed by [histone H3]-lysine4 N-trimethyltransferase ASH1L: ash1l; [histone H3]-lysine4 N-trimethyltransferase MLL1: kmt2a; [histone H3]-lysine4 N-trimethyltransferase MLL3: kmt2ca; [histone H3]-lysine4 N-trimethyltransferase MLL5: kmt2e; [histone H3]-lysine9 N-trimethyltransferase SUV39H: 119973593; [histone H3]-lysine9 N-trimethyltransferase EHMT: ehmt1b, 119975701; [histone H3]-lysine4 N-trimethyltransferase SETD1: setd1ba; [histone H3]-lysine36 N-trimethyltransferase: setd2; [histone H3]-lysine36 N-dimethyltransferase NSD2: nsd2; [histone H3]-lysine4 N-dimethyltransferase / [histone H3]-lysine27 N-dimethyltransferase: nsd3; [histone H3]-lysine4/36 N-trimethyltransferase SMYD: 119963864, smyd2a, smyd3; [histone H3]-lysine79 N-trimethyltransferase: dot1l; [histone H4]-N-methyl-L-lysine20 N-methyltransferase: 119956401, kmt5b (119971901); [histone H3]-lysine27 N-trimethyltransferase EZH2: 119954064, ezh2; [histone H3]-lysine9 N-trimethyltransferase PRDM2: 119979752; [histone H3]-lysine36 N-dimethyltransferase SETMAR: setmar; [histone H3]-lysine36 N-dimethyltransferase NSD1: 119965109; calmodulin-lysine N-methyltransferase: camkmt.
Protein N6,N6-dimethyl-L-lysine => Protein N6,N6,N6-trimethyl-L-lysine. S-Adenosyl-L-methionine + Protein N6,N6-dimethyl-L-lysine <=> S-Adenosyl-L-homocysteine + Protein N6,N6,N6-trimethyl-L-lysine (R04867, EC 2.1.1.354, 2.1.1.355, 2.1.1.356, 2.1.1.359, 2.1.1.360, 2.1.1.60). Catalysed by [histone H3]-lysine4 N-trimethyltransferase ASH1L: ash1l; [histone H3]-lysine4 N-trimethyltransferase MLL1: kmt2a; [histone H3]-lysine4 N-trimethyltransferase MLL3: kmt2ca; [histone H3]-lysine4 N-trimethyltransferase MLL5: kmt2e; [histone H3]-lysine9 N-trimethyltransferase SUV39H: 119973593; [histone H3]-lysine9 N-trimethyltransferase EHMT: ehmt1b, 119975701; [histone H3]-lysine4 N-trimethyltransferase SETD1: setd1ba; [histone H3]-lysine36 N-trimethyltransferase: setd2; [histone H3]-lysine36 N-dimethyltransferase NSD2: nsd2; [histone H3]-lysine4 N-dimethyltransferase / [histone H3]-lysine27 N-dimethyltransferase: nsd3; [histone H3]-lysine4/36 N-trimethyltransferase SMYD: 119963864, smyd2a, smyd3; [histone H3]-lysine79 N-trimethyltransferase: dot1l; [histone H3]-lysine27 N-trimethyltransferase EZH2: 119954064, ezh2; [histone H3]-lysine9 N-trimethyltransferase PRDM2: 119979752; [histone H3]-lysine36 N-dimethyltransferase NSD1: 119965109; calmodulin-lysine N-methyltransferase: camkmt.
N6,N6,N6-Trimethyl-L-lysine => (3S)-3-Hydroxy-N6,N6,N6-trimethyl-L-lysine. N6,N6,N6-Trimethyl-L-lysine + 2-Oxoglutarate + Oxygen <=> (3S)-3-Hydroxy-N6,N6,N6-trimethyl-L-lysine + Succinate + CO2 (R03451, EC 1.14.11.8). Catalysed by trimethyllysine dioxygenase: tmlhe (119952424).
4-Trimethylammoniobutanal => 4-Trimethylammoniobutanoate. 4-Trimethylammoniobutanal + NAD+ + H2O <=> 4-Trimethylammoniobutanoate + NADH + H+ (R03283, EC 1.2.1.3, 1.2.1.47). Catalysed by aldehyde dehydrogenase family 9 member A1: 119964866; aldehyde dehydrogenase family 7 member A1: aldh7a1.

[Modules complete in this genome]
Lysine degradation, lysine => saccharopine => acetoacetyl-CoA (M00032)
